Organism: Liquorilactobacillus mali LM596, genome GCF_009184705.1 (Bacilli); 1 of 5 orthologous groups of one pathway present.

- Lpd, Dihydrolipoyl dehydrogenase (COG1249; EC 1.8.1.4): LM596_RS00460 (WP_010077964.1, 468 aa), LM596_RS00730 (WP_003689075.1, 666 aa), LM596_RS09585 (WP_003691559.1, 451 aa), LM596_RS10175 (WP_003691577.1, 446 aa), LM596_RS10875 (WP_010078105.1, 445 aa), LM596_RS12500 (WP_003688734.1, 441 aa)
Not found in this genome: GcvP1 (COG0403), GcvP2 (COG1003), GcvT (COG0404), GcvH (COG0509)

Pathway or system: Glycine cleavage.
